panAsp_v2_187_50_1385 (panAsp-GEM): Riboflavin, FMN and FAD metabolism
Organism: Aspergillus oryzae
11 reactions and 12 genes.

reaction | equation | compartment | EC | gene rule | PMID
GTP cyclohydrolase II | GTP => 2,5-diamino-6-hydroxy-4-(5'-phosphoribosylamino)-pyrimidine + formate + diphosphate | cytoplasm | 3.5.4.25 | AO090701000398 or AO090012000551 | -
Diaminohydroxyphosphoribosylaminopyrimidine deaminase | 2,5-diamino-6-hydroxy-4-(5'-phosphoribosylamino)-pyrimidine => 5-amino-6-(5-phosphoribosylamino)uracil + NH3 | cytoplasm | 3.5.4.26 | - | -
5-amino-6-(5-phosphoribosylamino)uracil reductase | 5-amino-6-(5-phosphoribosylamino)uracil + NADPH => 5-amino-6-(5'-phosphoribitylamino)uracil + NADP(+) | cytoplasm | 1.1.1.193 | AO090206000013 | -
Pyrimidine phosphatase | 5-amino-6-(5'-phosphoribitylamino)uracil + H2O => 5-amino-6-ribityluracil + phosphate | cytoplasm | 3.1.3.- | - | -
6,7-dimethyl-8-ribityllumazine synthase | 5-amino-6-ribityluracil + 2-hydroxy-3-oxobutyl phosphate => 6,7-dimethyl-8-(1-D-ribityl)lumazine + 2 H2O + phosphate | cytoplasm | - | AO090003000004 | -
6,7-dimethyl-8-ribityllumazine synthase | 6,7-dimethyl-8-(1-D-ribityl)lumazine => 5-amino-6-ribityluracil + riboflavin | cytoplasm | 2.5.1.9 | AO090003000004 or AO090001000426 | -
Riboflavin kinase | ATP + riboflavin => ADP + FMN | cytoplasm | 2.7.1.26 | AO090001000701 | -
FMN adenylyltransferase | ATP + FMN => FAD + diphosphate | cytoplasm | 2.7.7.2 | AO090023000516 | -
Acid phosphatase | FMN => phosphate + riboflavin | cytoplasm | 3.1.3.2 | AO090103000338 or AO090103000018 | -
3,4-dihydroxy-2-butanone 4-phosphate synthase | D-ribulose 5-phosphate => 2-hydroxy-3-oxobutyl phosphate + formate | cytoplasm | - | AO090003000439 | -
Acid phosphatase | FMN => phosphate + riboflavin | extracellular | 3.1.3.2 | AO090011000301;AO090009000416;AO090011000300 or AO090011000115 | -